One subsystem of EMBL GEMs Aquimarina longa SW024, a genome-scale metabolic model of Aquimarina longa SW024: 31 reactions and 12 genes.
The model file names no subsystems; reactions are grouped by the subsystem or pathway that their identifiers have in BiGG, VMH, KEGG or MetaCyc, so a group may be only a fragment of its pathway.

1. Calcium / sodium antiporter (1:1)
   Calcium [cytosol] + Sodium [periplasm] ⇌ Sodium [cytosol] + Calcium [periplasm]
   Genes: WP_062060054.1

2. Chloride transport out via proton antiport (2:1) (periplasm)
   H+ [cytosol] + 2 Chloride [periplasm] → 2 Chloride [cytosol] + H+ [periplasm]
   Genes: WP_062054708.1

3. Cobalt (Co+2) transport out via proton antiport (periplasm)
   Co2+ [cytosol] + H+ [periplasm] → H+ [cytosol] + Co2+ [periplasm]
   Genes: WP_062054424.1

4. Cuprous Oxidase (Cu+1), EC 1.16.3
   4 Cu+ + 4 H+ + O2 → 4 Cu2+ + 2 H2O  (periplasm)
   Genes: WP_062054158.1

5. Copper transport in via permease (no H+)
   Cu2+ [periplasm] → Cu2+ [cytosol]

6. Iron (II) transport via ABC system (periplasm)
   ATP [cytosol] + H2O [cytosol] + Fe2+ [periplasm] → ADP [cytosol] + Fe2+ [cytosol] + H+ [cytosol] + Phosphate [cytosol]
   Genes: WP_062062118.1

7. Ferric-dicitrate transport via ABC system (periplasm)
   ATP [cytosol] + H2O [cytosol] + Fe(III)hydroxamate [periplasm] → ADP [cytosol] + Fe(III)hydroxamate [cytosol] + H+ [cytosol] + Phosphate [cytosol]

8. Fe(III)hydroxamate reductase
   2 Fe(III)hydroxamate + Reduced riboflavin → 2 Fe2+ + 2 Fe(III)hydoxamate, unloaded + 2 H+ + Riboflavin  (cytosol)

9. Fe(III)hydroxamate unloaded secretion
   Fe(III)hydoxamate, unloaded [cytosol] + H+ [periplasm] → H+ [cytosol] + Fe(III)hydoxamate, unloaded [periplasm]

10. Fe(III)hydroxamate unloaded secretion (extracellular)
   Fe(III)hydoxamate, unloaded [periplasm] + H+ [periplasm] → H+ [cytosol] + Fe(III)hydoxamate, unloaded [extracellular space]

11. Fe-enterobactin transport via ABC system (periplasm), EC 3.6.3.34
   ATP [cytosol] + H2O [cytosol] + Fe-enterobactin [periplasm] → ADP [cytosol] + Fe-enterobactin [cytosol] + H+ [cytosol] + Phosphate [cytosol]

12. Fe-enterobactin reduction (Fe(III)-unloading)
   2 Fe-enterobactin + Reduced riboflavin → 2 Enterochelin + 2 Fe2+ + 2 H+ + Riboflavin  (cytosol)

13. Enterochelin transport (secretion periplasm)
   Enterochelin [periplasm] + H+ [periplasm] → H+ [cytosol] + Enterochelin [extracellular space]
   Genes: WP_062054363.1

14. Ferroxidase, EC 1.16.3.1
   4 Fe2+ + 4 H+ + O2 → 4 Fe3+ + 2 H2O  (periplasm)
   Genes: WP_062054158.1

15. Potassium transport in via proton symport (periplasm)
   H+ [periplasm] + Potassium [periplasm] → H+ [cytosol] + Potassium [cytosol]
   Genes: WP_062053241.1 or WP_062062421.1 or (WP_062062421.1 and WP_062062424.1)

16. Manganese (Mn+2) transport out via proton antiport (periplasm)
   Mn2+ [cytosol] + H+ [periplasm] → H+ [cytosol] + Mn2+ [periplasm]
   Genes: WP_062054424.1

17. Sodium proton antiporter (H:NA is 1.5) (periplasm)
   2 Sodium [cytosol] + 3 H+ [periplasm] → 3 H+ [cytosol] + 2 Sodium [periplasm]
   Genes: WP_062062258.1

18. Sodium transport out via proton antiport (cytoplasm to periplasm)
   Sodium [cytosol] + H+ [periplasm] → H+ [cytosol] + Sodium [periplasm]
   Genes: WP_062055810.1

19. Ammonia reversible transport (periplasm)
   Ammonium [periplasm] ⇌ Ammonium [cytosol]
   Genes: none (spontaneous)

20. Nickle (Ni+2) transport out via proton antiport (periplasm)
   Nickel [cytosol] + H+ [periplasm] → H+ [cytosol] + Nickel [periplasm]
   Genes: WP_062054424.1

21. Nitrate transport in via nitrite antiport (periplasm)
   Nitrite [cytosol] + Nitrate [periplasm] → Nitrate [cytosol] + Nitrite [periplasm]

22. NO transport (diffusion)
   Nitric oxide [periplasm] ⇌ Nitric oxide [cytosol]
   Genes: none (spontaneous)

23. O2 transport via diffusion (periplasm)
   O2 [periplasm] ⇌ O2 [cytosol]
   Genes: none (spontaneous)

24. Salmochelin S4 Fe III transport via ABC system periplasm
   ATP [cytosol] + H2O [cytosol] + Salmochelin-S4-Fe-III [periplasm] → ADP [cytosol] + H+ [cytosol] + Phosphate [cytosol] + Salmochelin-S4-Fe-III [cytosol]

25. Salmochelin S4 Fe III reduction Fe III unloading
   Reduced riboflavin + 2 Salmochelin-S4-Fe-III → 2 Fe2+ + 2 H+ + Riboflavin + 2 Salmochelin-S4  (cytosol)

26. Salmochelin S4 transport secretion periplasm
   H+ [periplasm] + Salmochelin-S4 [periplasm] → H+ [cytosol] + Salmochelin-S4 [extracellular space]

27. Sulfate transport in via proton symport (periplasm to cytoplasm)
   H+ [periplasm] + Sulfate [periplasm] → H+ [cytosol] + Sulfate [cytosol]

28. Zinc (Zn+2) ABC transporter, efflux (periplasm), EC 3.6.3.5
   ATP [cytosol] + H2O [cytosol] + Zinc [cytosol] → ADP [cytosol] + H+ [cytosol] + Phosphate [cytosol] + Zinc [periplasm]
   Genes: WP_062054118.1

29. Zinc (Zn+2) transport out via proton antiport (periplasm)
   Zinc [cytosol] + H+ [periplasm] → H+ [cytosol] + Zinc [periplasm]
   Genes: WP_062054424.1

30. Cadmium (Cd+2) transport out via proton antiport (periplasm)
   Cadmium [cytosol] + H+ [periplasm] → H+ [cytosol] + Cadmium [periplasm]
   Genes: WP_062054424.1

31. Cadmium (+2) transport in via permease (no H+)
   Cadmium [periplasm] → Cadmium [cytosol]

Subsystem: Inorganic Ion Transport and Metabolism